alpha-Linolenic acid metabolism - Polaribacter batillariae
KEGG pathway pbat00592
Organism: Polaribacter batillariae (Prokaryotes > Bacteria > Bacteroidota > Polaribacter)
Genes are placed on KEGG's reference pathway by orthology. The organism may not use every step.
Class: Metabolism > Lipid metabolism

Reactions
3-Oxo-OPC8-CoA => OPC6-CoA. OPC6-CoA + Acetyl-CoA <=> CoA + 3-Oxo-OPC8-CoA (R07891, EC 2.3.1.16). Catalysed by acetyl-CoA acyltransferase: JL193_03445.
3-Oxo-OPC6-CoA => OPC4-CoA. OPC4-CoA + Acetyl-CoA <=> CoA + 3-Oxo-OPC6-CoA (R07895, EC 2.3.1.16). Catalysed by acetyl-CoA acyltransferase: JL193_03445.
3-Oxo-OPC4-CoA => (+)-7-Isojasmonic acid CoA. (+)-7-Isojasmonic acid CoA + Acetyl-CoA <=> CoA + 3-Oxo-OPC4-CoA (R07899, EC 2.3.1.16). Catalysed by acetyl-CoA acyltransferase: JL193_03445.
